A KEGG organism pathway
Organism: Phalacrocorax carbo (great cormorant) (Eukaryotes > Animals > Birds > other Neoaves)
Genes are placed on KEGG's reference pathway by orthology. The organism may not use every step.

## Genes
  CLTA (104043715): clathrin light chain A [K04644]
  CLTB (104042651): clathrin light chain B [K04645]
  CLTCL1 (104039709): clathrin heavy chain 1-like isoform X1 [K04646]
  CLTC (104048966): clathrin heavy chain 1 isoform X1 [K04646]
  AP2A2 (104041415): AP-2 complex subunit alpha-2 [K11824]
  AP2B1 (104046598): AP-1 complex subunit beta-1 [K11825]
  AP2M1 (104049655): AP-2 complex subunit mu isoform X1 [K11826]
  AP3D1 (104041434): AP-3 complex subunit delta-1 [K12396]
  AP3B1 (104043095): AP-3 complex subunit beta-1 [K12397]
  AP3B2 (104046526): LOW QUALITY PROTEIN: AP-3 complex subunit beta-2-like [K12397]
  AP3M1 (104045979): LOW QUALITY PROTEIN: AP-3 complex subunit mu-1-like [K12398]
  AP3M2 (104053571): AP-3 complex subunit mu-2 [K12398]
  BLOC1S2 (104040391): biogenesis of lysosome-related organelles complex 1 subunit 2 isoform X1 [K16750]
  BLOC1S4 (104044833): biogenesis of lysosome-related organelles complex 1 subunit 4 [K08366]
  BLOC1S6 (104049185): biogenesis of lysosome-related organelles complex 1 subunit 6 [K20188]
  DTNBP1 (104048348): LOW QUALITY PROTEIN: dysbindin-like [K20189]
  SNAP29 (104053582): synaptosomal-associated protein 29 [K08509]
  STX17 (104050562): syntaxin-17 [K08491]
  CLN8 (104040278): LOW QUALITY PROTEIN: protein CLN8 [K12360]
  CLN6 (104048720): ceroid-lipofuscinosis neuronal protein 6 [K12359]
  GNPTAB (104040005): N-acetylglucosamine-1-phosphotransferase subunits alpha/beta [K08239; EC 2.7.8.17]
  GNPTG (104039898): N-acetylglucosamine-1-phosphotransferase subunit gamma [K10087]
  NAGPA (104041843): N-acetylglucosamine-1-phosphodiester alpha-N-acetylglucosaminidase [K01125; EC 3.1.4.45]
  IGF2R (104045370): cation-independent mannose-6-phosphate receptor [K06564]
  M6PR (104039951): cation-dependent mannose-6-phosphate receptor [K10089]
  SCARB2 (104048130): lysosome membrane protein 2 [K12384]
  AP1G1 (104044184): AP-1 complex subunit gamma-1 isoform X1 [K12391]
  AP1M1 (104040923): LOW QUALITY PROTEIN: AP-1 complex subunit mu-1-like [K12393]
  AP1S2 (104045927): AP-1 complex subunit sigma-2 [K12394]
  AP1S3 (104050746): LOW QUALITY PROTEIN: AP-1 complex subunit sigma-3-like [K12395]
  AP4E1 (104047181): AP-4 complex subunit epsilon-1 [K12400]
  AP4B1 (104048538): AP-4 complex subunit beta-1 [K12401]
  AP4S1 (104048731): AP-4 complex subunit sigma-1 [K12403]
  GGA1 (104044183): ADP-ribosylation factor-binding protein GGA1 isoform X1 [K12404]
  GGA2 (104044737): ADP-ribosylation factor-binding protein GGA2 [K12404]
  AP5M1 (104039702): AP-5 complex subunit mu-1 [K19023]
  AP5Z1 (104044955): AP-5 complex subunit zeta-1 [K19025]
  SPG11 (104047631): spatacsin [K19026]
  ZFYVE26 (104049729): zinc finger FYVE domain-containing protein 26 [K19027]
  CLN5 (104039488): ceroid-lipofuscinosis neuronal protein 5 [K12390]
  VPS29 (104053590): vacuolar protein sorting-associated protein 29 [K18467]
  VPS35 (104046557): vacuolar protein sorting-associated protein 35 [K18468]
  VPS26A (104039953): vacuolar protein sorting-associated protein 26A [K18466]
  VPS26B (104045100): vacuolar protein sorting-associated protein 26B [K18466]
  RAB7A (104046632): ras-related protein Rab-7a isoform X1 [K07897; EC 3.6.5.2]
  PLEKHM1 (104042512): pleckstrin homology domain-containing family M member 1 [K23282]
  ATP6V1A (104043765): V-type proton ATPase catalytic subunit A [K02145; EC 7.1.2.2]
  ATP6V1B2 (104041854): V-type proton ATPase subunit B, brain isoform [K02147]
  ATP6V1C1 (104051514): V-type proton ATPase subunit C 1 [K02148]
  ATP6V1C2 (104053539): V-type proton ATPase subunit C 2 [K02148]
  ATP6V1D (104043528): V-type proton ATPase subunit D [K02149]
  ATP6V1E1 (104046123): V-type proton ATPase subunit E 1 [K02150]
  ATP6V1G3 (104044432): V-type proton ATPase subunit G 3-like [K02152]
  ATP6V1G1 (104051417): V-type proton ATPase subunit G 1 [K02152]
  ATP6V1H (104042209): V-type proton ATPase subunit H [K02144]
  ATP6V0A4 (104042736): V-type proton ATPase 116 kDa subunit a isoform 4 [K02154]
  ATP6V0A1 (104043727): V-type proton ATPase 116 kDa subunit a isoform 1 [K02154]
  ATP6V0A2 (104044189): V-type proton ATPase 116 kDa subunit a isoform 2 [K02154]
  ATP6V0B (104052966): V-type proton ATPase 21 kDa proteolipid subunit [K03661]
  ATP6V0C (104040727): V-type proton ATPase 16 kDa proteolipid subunit [K02155]
  ATP6V0D2 (104040357): V-type proton ATPase subunit d 2 [K02146]
  ATP6V0D1 (104046450): LOW QUALITY PROTEIN: V-type proton ATPase subunit d 1 [K02146]
  ATP6V0E1 (104044247): V-type proton ATPase subunit e 1 [K02153]
  ATP6AP1 (104052645): V-type proton ATPase subunit S1 [K03662]
  DMXL1 (104041322): dmX-like protein 1 [K24155]
  DMXL2 (104048226): dmX-like protein 2 [K24155]
  ROGDI (104053927): protein rogdi homolog [K24628]
  WDR7 (104039701): WD repeat-containing protein 7 [K24738]
  NCOA7 (104049041): nuclear receptor coactivator 7 isoform X1 [K25442]
  LAMP2 (104049143): lysosome-associated membrane glycoprotein 2 [K06528]
  LAMP1 (104051005): lysosome-associated membrane glycoprotein 1 [K06528]
  LAMP3 (104043695): lysosome-associated membrane glycoprotein 3-like [K06562]
  LAMP5 (104048579): lysosome-associated membrane glycoprotein 5 [K28774]
  VAMP7 (104041208): vesicle-associated membrane protein 7 [K08515]
  ARL8B (104040504): ADP-ribosylation factor-like protein 8B [K07955]
  104048632: ADP-ribosylation factor-like protein 8B [K07955]
  VPS11 (104039365): vacuolar protein sorting-associated protein 11 homolog [K20179]
  VPS18 (104041100): vacuolar protein sorting-associated protein 18 homolog [K20181]
  VPS33A (104039664): vacuolar protein sorting-associated protein 33A [K20182]
  VPS39 (104051895): vam6/Vps39-like protein [K20183]
  KXD1 (104039569): kxDL motif-containing protein 1 [K20818]
  BORCS5 (104044108): loss of heterozygosity 12 chromosomal region 1 protein homolog [K20819]
  LOH12CR1 (104049526): loss of heterozygosity 12 chromosomal region 1 protein [K20819]
  BORCS8 (104043275): protein MEF2BNB [K20822]
  MTOR (104043159): serine/threonine-protein kinase mTOR [K07203; EC 2.7.11.1]
  RPTOR (104043218): regulatory-associated protein of mTOR [K07204]
  DEPTOR (104053472): DEP domain-containing mTOR-interacting protein-like [K20402]
  DEPTOR (104053601): DEP domain-containing mTOR-interacting protein [K20402]
  MLST8 (104042346): target of rapamycin complex subunit LST8 [K08266]
  TELO2 (104044250): telomere length regulation protein TEL2 homolog [K11137]
  TTI1 (104043423): TELO2-interacting protein 1 homolog [K20403]
  104042576: ras-related GTP-binding protein A [K16185]
  RRAGD (104040271): ras-related GTP-binding protein D [K16186]
  RRAGC (104044538): ras-related GTP-binding protein C [K16186]
  LAMTOR3 (104041443): ragulator complex protein LAMTOR3 [K04370]
  MEAK7 (104052570): TLD domain-containing protein 1 [K27947]
  MITF (104041069): microphthalmia-associated transcription factor isoform X1 [K09455]
  TFEB (104048438): transcription factor EB-like [K15590]
  SLC38A9 (104039895): putative sodium-coupled neutral amino acid transporter 9 [K14995]
  GPR155 (104051840): integral membrane protein GPR155 [K28455]
  TLR7 (104039919): toll-like receptor 7 [K05404]
  TLR3 (104045872): toll-like receptor 3 [K05401]
  LITAF (104048785): lipopolysaccharide-induced tumor necrosis factor-alpha factor [K19363]
  FIG4 (104052742): polyphosphoinositide phosphatase [K22913; EC 3.1.3.-]
  104041302: 1-phosphatidylinositol 3-phosphate 5-kinase-like [K00921; EC 2.7.1.150]
  ENTPD4 (104045178): ectonucleoside triphosphate diphosphohydrolase 4 isoform X1 [K12305; EC 3.6.1.6]
  HGSNAT (104053267): heparan-alpha-glucosaminide N-acetyltransferase [K10532; EC 2.3.1.78]
  MCOLN2 (104049168): mucolipin-2 [K04993]
  MCOLN3 (104039771): mucolipin-3 [K04994]
  LAPTM4A (104041407): lysosomal-associated transmembrane protein 4A [K12387]
  LAPTM5 (104052547): lysosomal-associated transmembrane protein 5 [K12387]
  MFSD8 (104039737): major facilitator superfamily domain-containing protein 8 [K12307]
  CLCN7 (104044177): LOW QUALITY PROTEIN: H(+)/Cl(-) exchange transporter 7 [K05016]
  OSTM1 (104051395): osteopetrosis-associated transmembrane protein 1 [K23863]
  TPCN1 (104052216): LOW QUALITY PROTEIN: two pore calcium channel protein 1-like [K16896]
  TPCN2 (104053739): LOW QUALITY PROTEIN: two pore calcium channel protein 2-like [K14077]
  TMEM175 (104047579): transmembrane protein 175 [K24915]
  NPC1 (104052133): Niemann-Pick C1 protein [K12385]
  NPC2 (104043719): epididymal secretory protein E1 [K13443]
  ABCA5 (104045442): ATP-binding cassette sub-family A member 5 [K05648]
  VPS13A (104043121): vacuolar protein sorting-associated protein 13A [K19525]
  VPS13C (104052864): vacuolar protein sorting-associated protein 13C [K19525]
  OSBPL2 (104042340): oxysterol-binding protein-related protein 2 isoform X1 [K20174]
  OSBPL1A (104044745): oxysterol-binding protein-related protein 1 isoform X1 [K20174]
  OSBPL5 (104042246): oxysterol-binding protein-related protein 5-like [K20464]
  OSBPL3 (104046979): oxysterol-binding protein-related protein 3 isoform X1 [K20463]
  OSBPL6 (104050216): oxysterol-binding protein-related protein 6 isoform X1 [K20463]
  SLC2A6 (104045089): solute carrier family 2, facilitated glucose transporter member 6 [K08144]
  SLC29A1 (104043447): equilibrative nucleoside transporter 1 [K15014]
  SLC29A3 (104044449): LOW QUALITY PROTEIN: equilibrative nucleoside transporter 3 [K15014]
  SLC36A4 (104039994): proton-coupled amino acid transporter 4 [K14209]
  104043179: proton-coupled amino acid transporter 1-like [K14209]
  SLC15A4 (104047626): LOW QUALITY PROTEIN: solute carrier family 15 member 4-like [K14638]
  CTNS (104040215): cystinosin isoform X1 [K12386]
  SLC17A5 (104047464): sialin [K12301]
  ABCB9 (104041000): ATP-binding cassette sub-family B member 9-like [K05656]
  CTSA (104051306): lysosomal protective protein [K13289; EC 3.4.16.5]
  CTSB (104041315): cathepsin B [K01363; EC 3.4.22.1]
  CTSC (104045544): dipeptidyl peptidase 1 [K01275; EC 3.4.14.1]
  CTSD (104047852): cathepsin D [K01379; EC 3.4.23.5]
  104049636: cathepsin E-B-like [K01382; EC 3.4.23.34]
  CTSE (104052363): cathepsin E [K01382; EC 3.4.23.34]
  104048109: LOW QUALITY PROTEIN: mast cell protease 1A-like [K01319; EC 3.4.21.20]
  CTSH (104052832): pro-cathepsin H [K01366; EC 3.4.22.16]
  CTSL (104044959): cathepsin L1 [K01365; EC 3.4.22.15]
  CTSO (104039963): cathepsin O [K01374; EC 3.4.22.42]
  104044828: cathepsin S-like [K01368; EC 3.4.22.27]
  104044829: LOW QUALITY PROTEIN: cathepsin S-like [K01368; EC 3.4.22.27]
  CTSZ (104053474): cathepsin Z [K08568; EC 3.4.18.1]
  LGMN (104041936): legumain [K01369; EC 3.4.22.34]
  TPP1 (104053372): LOW QUALITY PROTEIN: tripeptidyl-peptidase 1 [K01279; EC 3.4.14.9]
  GLA (104050826): LOW QUALITY PROTEIN: alpha-galactosidase A [K01189; EC 3.2.1.22]
  GLB1 (104041663): beta-galactosidase [K12309; EC 3.2.1.23]
  GAA (104045677): lysosomal alpha-glucosidase [K12316; EC 3.2.1.20]
  IDUA (104047423): alpha-L-iduronidase [K01217; EC 3.2.1.76]
  GALC (104044006): galactocerebrosidase [K01202; EC 3.2.1.46]
  FUCA1 (104039402): tissue alpha-L-fucosidase [K01206; EC 3.2.1.51]
  FUCA2 (104042056): plasma alpha-L-fucosidase [K01206; EC 3.2.1.51]
  HEXB (104046414): beta-hexosaminidase subunit beta [K12373; EC 3.2.1.52]
  MANBA (104053717): beta-mannosidase [K01192; EC 3.2.1.25]
  SPAM1 (104041591): LOW QUALITY PROTEIN: hyaluronidase PH-20 [K01197; EC 3.2.1.35]
  104041811: hyaluronidase-1-like [K01197; EC 3.2.1.35]
  HYAL1 (104042272): LOW QUALITY PROTEIN: hyaluronidase-1-like [K01197; EC 3.2.1.35]
  ARSA (104048355): arylsulfatase A [K01134; EC 3.1.6.8]
  GALNS (104050843): N-acetylgalactosamine-6-sulfatase [K01132; EC 3.1.6.4]
  GNS (104049326): N-acetylglucosamine-6-sulfatase [K01137; EC 3.1.6.14]
  IDS (104049034): iduronate 2-sulfatase [K01136; EC 3.1.6.13]
  SGSH (104044928): LOW QUALITY PROTEIN: N-sulphoglucosamine sulphohydrolase [K01565; EC 3.10.1.1]
  104041394: lysosomal acid lipase/cholesteryl ester hydrolase-like [K01052; EC 3.1.1.13]
  LIPA (104043534): lysosomal acid lipase/cholesteryl ester hydrolase [K01052; EC 3.1.1.13]
  PLA2G15 (104052221): group XV phospholipase A2 [K06129; EC 3.1.1.5]
  DNASE2B (104045647): deoxyribonuclease-2-beta [K01158; EC 3.1.22.1]
  ACP2 (104040179): lysosomal acid phosphatase [K14410; EC 3.1.3.2]
  ASAH1 (104041030): acid ceramidase [K12348; EC 3.5.1.23]
  AGA (104042300): N(4)-(beta-N-acetylglucosaminyl)-L-asparaginase [K01444; EC 3.5.1.26]
  PSAP (104050594): prosaposin [K12382]
  GM2A (104052166): ganglioside GM2 activator [K12383]
  PPT1 (104047625): palmitoyl-protein thioesterase 1 [K01074; EC 3.1.2.22]
  CTBS (104039468): di-N-acetylchitobiase [K12310; EC 3.2.1.-]

This pathway is Lysosome - Phalacrocorax carbo (great cormorant).
KEGG pathway pcao04142
Class: Cellular Processes > Transport and catabolism

Lysosomes are membrane-delimited organelles in animal cells serving as the cell's main digestive compartment to which all sorts of macromolecules are delivered for degradation. They contain more than 40 hydrolases in an acidic environment (pH of about 5). After synthesis in the ER, lysosomal enzymes are decorated with mannose-6-phosphate residues, which are recognized by mannose-6-phosphate receptors in the trans-Golgi network. They are packaged into clathrin-coated vesicles and are transported to late endosomes. Substances for digestion are acquired by the lysosomes via a series of processes including endocytosis, phagocytosis, and autophagy.
